Organism: Yamadazyma tenuis ATCC 10573. Proteins placed by automatic annotation (unreviewed entries).

Other members. Genes: CANTEDRAFT_110909 (G3BEI4)

Pathway: iron-sulfur cluster biosynthesis (cofactor biosynthesis) in Yamadazyma tenuis ATCC 10573.
